A6ICC8
Organism: Rattus norvegicus (translated from human by orthology)
Identifier: A6ICC8

Regulation collected from pathway and interaction resources:
1. Wnk1 activates A6ICC8 [HPRD, PhosphoPoint, REACH, SIGNOR, Sparser, Wang, iPTMnet, phosphoELM; PMID 15350218]
2. A0A0G2JSI8 regulates transcription of A6ICC8 [HTRIdb; PMID 20610535]